Organism: Mobilitalea sibirica. Proteins placed by automatic annotation (unreviewed entries).

Sub-pathway: AMP from ADP
Step 1 of 1: adenylate kinase (EC 2.7.4.3). Genes: adk (I5677_10070, A0A8J7KZY8)
  AMP + ATP = 2 ADP [RHEA:12973]

Sub-pathway: AMP from adenine
Step 1 of 1: adenine phosphoribosyltransferase (EC 2.4.2.7). Genes: apt (I5677_01325, A0A8J7H7L6)
  AMP + diphosphate = 5-phospho-alpha-D-ribose 1-diphosphate + adenine [RHEA:16609]

Pathway: AMP biosynthesis via salvage pathway (purine metabolism) in Mobilitalea sibirica.
